MapMan bin: Cell cycle organisation > mitosis and meiosis > meiotic recombination > meiotic crossover > class I interference-sensitive crossover pathway > MSH4-MSH5 Holliday junction stabilizing heterodimer
Species: Elaeis guineensis
Database: MapMan bin assignment (PLAZA 5.0)
Identifier: 13.3.5.5.1.2
Parent bin: Cell cycle organisation > mitosis and meiosis > meiotic recombination > meiotic crossover > class I interference-sensitive crossover pathway
Child terms with annotated genes: Cell cycle organisation > mitosis and meiosis > meiotic recombination > meiotic crossover > class I interference-sensitive crossover pathway > MSH4-MSH5 Holliday junction stabilizing heterodimer > component MSH5 (1)

Cell cycle organisation > mitosis and meiosis > meiotic recombination > meiotic crossover > class I interference-sensitive crossover pathway > MSH4-MSH5 Holliday junction stabilizing heterodimer > component MSH5 (1):
p5.00_sc00001_p0114
